MapMan bin: Protein biosynthesis > mRNA quality control > Exon Junction complex (EJC) > peripheral components
Species: Pisum sativum
Database: MapMan bin assignment (PLAZA 5.0)
Identifier: 17.3.1.2
Parent bin: Protein biosynthesis > mRNA quality control > Exon Junction complex (EJC)
Child terms with annotated genes: Protein biosynthesis > mRNA quality control > Exon Junction complex (EJC) > peripheral components > component RNPS1 (1); Protein biosynthesis > mRNA quality control > Exon Junction complex (EJC) > peripheral components > component SRm160 (1); Protein biosynthesis > mRNA quality control > Exon Junction complex (EJC) > peripheral components > component PYM (1); Protein biosynthesis > mRNA quality control > Exon Junction complex (EJC) > peripheral components > component ACINUS (2); Protein biosynthesis > mRNA quality control > Exon Junction complex (EJC) > peripheral components > component PININ (1)

Protein biosynthesis > mRNA quality control > Exon Junction complex (EJC) > peripheral components > component RNPS1 (1):
Psat1g011080

Protein biosynthesis > mRNA quality control > Exon Junction complex (EJC) > peripheral components > component SRm160 (1):
Psat7g210320

Protein biosynthesis > mRNA quality control > Exon Junction complex (EJC) > peripheral components > component PYM (1):
Psat1g220000

Protein biosynthesis > mRNA quality control > Exon Junction complex (EJC) > peripheral components > component ACINUS (2):
Psat7g089280, Psat5g088640

Protein biosynthesis > mRNA quality control > Exon Junction complex (EJC) > peripheral components > component PININ (1):
Psat1g219800
